Pyrimidine metabolism - Bos javanicus (banteng)
KEGG pathway bjv00240
Organism: Bos javanicus (banteng) (Eukaryotes > Animals > Mammals > Artiodactyla)
Genes are placed on KEGG's reference pathway by orthology. The organism may not use every step.
Only part of this genome's gene assignments is listed here.
Class: Metabolism > Nucleotide metabolism

Pyrimidine ribonucleotide biosynthesis, UMP => UDP/UTP,CDP/CTP (module M00052, complete in this genome)
Step 1: UMP <=> UDP. ATP + UMP <=> ADP + UDP (R00158, EC 2.7.4.14). Catalysed by UMP-CMP kinase: CMPK1 (133244631).
Step 2: UDP <=> UTP. ATP + UDP <=> ADP + UTP (R00156, EC 2.7.4.6). Catalysed by nucleoside-diphosphate kinase: NME7 (133227711), NME2 (133232206), NME1 (133232207), NME6 (133235430), NME4 (133238027), NME3 (133238091).
Step 3: UTP => CTP. ATP + UTP + Ammonia <=> ADP + Orthophosphate + CTP (R00571, EC 6.3.4.2). Catalysed by CTP synthase: CTPS2 (133242079), CTPS1 (133244752). Alternatively: ATP + UTP + L-Glutamine + H2O <=> ADP + Orthophosphate + CTP + L-Glutamate (R00573, EC 6.3.4.2). Catalysed by CTP synthase: CTPS2, CTPS1.
Step 4: CTP <=> CDP. ATP + CDP <=> ADP + CTP (R00570, EC 2.7.4.6). Catalysed by nucleoside-diphosphate kinase: NME7, NME2, NME1, NME6, NME4, NME3.

Deoxyribonucleotide biosynthesis, ADP/GDP/CDP/UDP => dATP/dGTP/dCTP/dUTP (module M00053, complete in this genome)
Step 1: ADP => dADP. dADP + Thioredoxin disulfide + H2O <=> Thioredoxin + ADP (R02017, EC 1.17.4.1). Catalysed by ribonucleoside-diphosphate reductase subunit M1: RRM1 (133226782); ribonucleoside-diphosphate reductase subunit M2: RRM2 (133257452), RRM2B (133260658).
Step 2: dADP => dATP. ATP + dADP <=> ADP + dATP (R01137, EC 2.7.4.6). Catalysed by nucleoside-diphosphate kinase: NME7, NME2, NME1, NME6, NME4, NME3.
Step 3: New starting compound: GDP => dGDP. dGDP + Thioredoxin disulfide + H2O <=> GDP + Thioredoxin (R02019, EC 1.17.4.1). Catalysed by ribonucleoside-diphosphate reductase subunit M1: RRM1; ribonucleoside-diphosphate reductase subunit M2: RRM2, RRM2B.
Step 4: dGDP => dGTP. ATP + dGDP <=> ADP + dGTP (R01857, EC 2.7.4.6). Catalysed by nucleoside-diphosphate kinase: NME7, NME2, NME1, NME6, NME4, NME3.
Step 5: New starting compound: CDP => dCDP. dCDP + Thioredoxin disulfide + H2O <=> Thioredoxin + CDP (R02024, EC 1.17.4.1). Catalysed by ribonucleoside-diphosphate reductase subunit M1: RRM1; ribonucleoside-diphosphate reductase subunit M2: RRM2, RRM2B.
Step 6: dCDP <=> dCTP. ATP + dCDP <=> ADP + dCTP (R02326, EC 2.7.4.6). Catalysed by nucleoside-diphosphate kinase: NME7, NME2, NME1, NME6, NME4, NME3.
Step 7: New starting compound: UDP => dUDP. dUDP + Thioredoxin disulfide + H2O <=> Thioredoxin + UDP (R02018, EC 1.17.4.1). Catalysed by ribonucleoside-diphosphate reductase subunit M1: RRM1; ribonucleoside-diphosphate reductase subunit M2: RRM2, RRM2B.
Step 8: dUDP <=> dUTP. ATP + dUDP <=> ADP + dUTP (R02331, EC 2.7.4.6). Catalysed by nucleoside-diphosphate kinase: NME7, NME2, NME1, NME6, NME4, NME3.

Pyrimidine degradation, uracil => beta-alanine, thymine => 3-aminoisobutanoate (module M00046, partly present)
Step 1: Uracil <=> 5,6-Dihydrouracil. 5,6-Dihydrouracil + NADP+ <=> Uracil + NADPH + H+ (R00978, EC 1.3.1.2). Catalysed by dihydropyrimidine dehydrogenase (NADP+): DPYD (133244243).
Step 2: 5,6-Dihydrouracil <=> 3-Ureidopropionate. Reaction R02269.
Step 3: 3-Ureidopropionate => beta-Alanine. 3-Ureidopropionate + H2O <=> beta-Alanine + CO2 + Ammonia (R00905, EC 3.5.1.6). Catalysed by beta-ureidopropionase: UPB1 (133229163).
Step 4: New starting compound: Thymine <=> (R)-5,6-Dihydrothymine. (R)-5,6-Dihydrothymine + NADP+ <=> Thymine + NADPH + H+ (R01415, EC 1.3.1.2). Catalysed by dihydropyrimidine dehydrogenase (NADP+): DPYD.
Step 5: (R)-5,6-Dihydrothymine <=> (R)-3-Ureidoisobutyrate. Reaction R03055.
Step 6: (R)-3-Ureidoisobutyrate => (R)-3-Amino-2-methylpropanoate. (R)-3-Ureidoisobutyrate + H2O <=> (R)-3-Amino-2-methylpropanoate + CO2 + Ammonia (R04666, EC 3.5.1.6). Catalysed by beta-ureidopropionase: UPB1.

Pyrimidine deoxyribonucleotide biosynthesis, UDP => dTTP (module M00938, partly present)
Step 1: UDP => dUDP. Reaction R02018 (RRM1, RRM2, RRM2B), as in step 7 of module M00053.
Step 2: dUDP <=> dUTP. Reaction R02331 (NME7, NME2, NME1, NME6, NME4, NME3), as in step 8 of module M00053.
Step 3: dUTP => dUMP. Reaction R02100.
Step 4: dUMP => dTMP. Reaction R02101 or R06613.
Step 5: dTMP => dTDP. ATP + dTMP <=> ADP + dTDP (R02094, EC 2.7.4.9). Catalysed by dTMP kinase: DTYMK (133245007).
Step 6: dTDP <=> dTTP. ATP + dTDP <=> ADP + dTTP (R02093, EC 2.7.4.6). Catalysed by nucleoside-diphosphate kinase: NME7, NME2, NME1, NME6, NME4, NME3.

Further reactions
L-Glutamine => Carbamoyl phosphate. 2 ATP + L-Glutamine + HCO3- + H2O <=> 2 ADP + Orthophosphate + L-Glutamate + Carbamoyl phosphate (R00575, EC 6.3.5.5). Catalysed by carbamoyl-phosphate synthase / aspartate carbamoyltransferase / dihydroorotase: CAD (133257288).
Carbamoyl phosphate => N-Carbamoyl-L-aspartate. Carbamoyl phosphate + L-Aspartate <=> Orthophosphate + N-Carbamoyl-L-aspartate (R01397, EC 2.1.3.2). Catalysed by carbamoyl-phosphate synthase / aspartate carbamoyltransferase / dihydroorotase: CAD.
N-Carbamoyl-L-aspartate <=> (S)-Dihydroorotate. (S)-Dihydroorotate + H2O <=> N-Carbamoyl-L-aspartate (R01993, EC 3.5.2.3). Catalysed by carbamoyl-phosphate synthase / aspartate carbamoyltransferase / dihydroorotase: CAD.
Orotate + 5-Phospho-alpha-D-ribose 1-diphosphate <=> Orotidine 5'-phosphate. Orotidine 5'-phosphate + Diphosphate <=> Orotate + 5-Phospho-alpha-D-ribose 1-diphosphate (R01870, EC 2.4.2.10). Catalysed by uridine monophosphate synthetase: UMPS (133243949).
Orotidine 5'-phosphate => UMP. Orotidine 5'-phosphate <=> UMP + CO2 (R00965, EC 4.1.1.23). Catalysed by uridine monophosphate synthetase: UMPS.
UMP => Uridine. UMP + H2O <=> Uridine + Orthophosphate (R00963, EC 3.1.3.5). Catalysed by 5'-nucleotidase: NT5M (133232187), NT5C (133232889), NT5C2 (133239357), NT5C1A (133244788), NT5DC4 (133256586), NT5C1B (133257404).
Uridine => UMP. ATP + Uridine <=> ADP + UMP (R00964, EC 2.7.1.48). Catalysed by uridine kinase: UCK2 (133237538), UCK1 (133257667), UCKL1 (133259390).
Uridine => UMP. UTP + Uridine <=> UDP + UMP (R00967). Catalysed by uridine kinase: UCK2, UCK1, UCKL1.
Uridine => UMP. GTP + Uridine <=> GDP + UMP (R00968, EC 2.7.1.48). Catalysed by uridine kinase: UCK2, UCK1, UCKL1.
Uridine => UMP. ITP + Uridine <=> IDP + UMP (R00970). Catalysed by uridine kinase: UCK2, UCK1, UCKL1.
Uridine <=> Uracil. Uridine + Orthophosphate <=> Uracil + alpha-D-Ribose 1-phosphate (R01876, EC 2.4.2.3). Catalysed by uridine phosphorylase: UPP1 (133245798), UPP2 (133259656).
Uridine => UMP. dGTP + Uridine <=> dGDP + UMP (R01880). Catalysed by uridine kinase: UCK2, UCK1, UCKL1.
Uridine => UMP. dTTP + Uridine <=> dTDP + UMP (R02097). Catalysed by uridine kinase: UCK2, UCK1, UCKL1.
Uridine => UMP. dCTP + Uridine <=> dCDP + UMP (R02327). Catalysed by uridine kinase: UCK2, UCK1, UCKL1.
Uridine => UMP. dUTP + Uridine <=> dUDP + UMP (R02332). Catalysed by uridine kinase: UCK2, UCK1, UCKL1.
UDP => UMP. UDP + H2O <=> UMP + Orthophosphate (R00155, EC 3.6.1.5, 3.6.1.6). Catalysed by apyrase: ENTPD3 (133235089), ENTPD1 (133239220), ENTPD8 (133257837); ectonucleoside triphosphate diphosphohydrolase 5/6: ENTPD5 (133254954), ENTPD6 (133259224); soluble calcium-activated nucleotidase 1: CANT1 (133231448); ectonucleoside triphosphate diphosphohydrolase 4: ENTPD4 (133252871).
dUMP => dUDP. ATP + dUMP <=> ADP + dUDP (R02098, EC 2.7.4.9). Catalysed by dTMP kinase: DTYMK.
dUMP => Deoxyuridine. dUMP + H2O <=> Deoxyuridine + Orthophosphate (R02102, EC 3.1.3.5, 3.1.3.89). Catalysed by 5'-nucleotidase: NT5M, NT5C, NT5C2, NT5C1A, NT5DC4, NT5C1B; 5'-deoxynucleotidase: HDDC2 (133253752).
Deoxyuridine => dUMP. ATP + Deoxyuridine <=> ADP + dUMP (R02099, EC 2.7.1.21). Catalysed by thymidine kinase: TK1 (133232812).
Deoxyuridine <=> Uracil. Deoxyuridine + Orthophosphate <=> Uracil + 2-Deoxy-D-ribose 1-phosphate (R02484, EC 2.4.2.3). Catalysed by uridine phosphorylase: UPP1, UPP2.
dTMP => Thymidine. dTMP + H2O <=> Thymidine + Orthophosphate (R01569, EC 3.1.3.5, 3.1.3.89). Catalysed by 5'-nucleotidase: NT5M, NT5C, NT5C2, NT5C1A, NT5DC4, NT5C1B; 5'-deoxynucleotidase: HDDC2.
Thymidine => dTMP. ATP + Thymidine <=> ADP + dTMP (R01567, EC 2.7.1.21). Catalysed by thymidine kinase: TK1.
dTDP => dTMP. dTDP + H2O <=> dTMP + Orthophosphate (R02092, EC 3.6.1.5). Catalysed by apyrase: ENTPD3, ENTPD1, ENTPD8.
dTTP => dTDP. dTTP + H2O <=> dTDP + Orthophosphate (R02095, EC 3.6.1.5). Catalysed by apyrase: ENTPD3, ENTPD1, ENTPD8.
dTTP => dTMP. dTTP + H2O <=> dTMP + Diphosphate (R11323, EC 3.6.1.9). Catalysed by ectonucleotide pyrophosphatase/phosphodiesterase family member 1/3: ENPP3 (133254025), ENPP1 (133254026).
UTP => UDP. UTP + H2O <=> UDP + Orthophosphate (R00159, EC 3.6.1.5). Catalysed by apyrase: ENTPD3, ENTPD1, ENTPD8.
UTP => UMP. UTP + H2O <=> UMP + Diphosphate (R00662, EC 3.6.1.9). Catalysed by ectonucleotide pyrophosphatase/phosphodiesterase family member 1/3: ENPP3, ENPP1.
CTP => CMP. CTP + H2O <=> CMP + Diphosphate (R00515, EC 3.6.1.9). Catalysed by ectonucleotide pyrophosphatase/phosphodiesterase family member 1/3: ENPP3, ENPP1.
Cytidine => CMP. ATP + Cytidine <=> ADP + CMP (R00513, EC 2.7.1.48). Catalysed by uridine kinase: UCK2, UCK1, UCKL1.
CMP => Cytidine. CMP + H2O <=> Cytidine + Orthophosphate (R00511, EC 3.1.3.5). Catalysed by 5'-nucleotidase: NT5M, NT5C, NT5C2, NT5C1A, NT5DC4, NT5C1B.
Cytidine => CMP. UTP + Cytidine <=> UDP + CMP (R00516). Catalysed by uridine kinase: UCK2, UCK1, UCKL1.
CMP <=> CDP. ATP + CMP <=> ADP + CDP (R00512, EC 2.7.4.14). Catalysed by UMP-CMP kinase: CMPK1.
CDP => CMP. CDP + H2O <=> CMP + Orthophosphate (R00514, EC 3.6.1.5). Catalysed by apyrase: ENTPD3, ENTPD1, ENTPD8.
dCTP => dCMP. dCTP + H2O <=> dCMP + Diphosphate (R01668, EC 3.6.1.12). Catalysed by dCTP diphosphatase: DCTPP1 (133238490).
dCMP => Deoxycytidine. dCMP + H2O <=> Deoxycytidine + Orthophosphate (R01664, EC 3.1.3.5, 3.1.3.89). Catalysed by 5'-nucleotidase: NT5M, NT5C, NT5C2, NT5C1A, NT5DC4, NT5C1B; 5'-deoxynucleotidase: HDDC2.
Deoxycytidine => dCMP. ATP + Deoxycytidine <=> ADP + dCMP (R01666, EC 2.7.1.74). Catalysed by deoxycitidine/deoxyadenosine/deoxyguanosine kinase: DCK (133249670).
dCMP <=> dCDP. ATP + dCMP <=> ADP + dCDP (R01665, EC 2.7.4.14). Catalysed by UMP-CMP kinase: CMPK1.
2'-Deoxy-5-hydroxymethylcytidine-5'-diphosphate => 2'-Deoxy-5-hydroxymethylcytidine-5'-triphosphate. 2'-Deoxy-5-hydroxymethylcytidine-5'-diphosphate + ATP <=> 2'-Deoxy-5-hydroxymethylcytidine-5'-triphosphate + ADP (R00139, EC 2.7.4.6). Catalysed by nucleoside-diphosphate kinase: NME7, NME2, NME1, NME6, NME4, NME3.
Deoxycytidine => Deoxyuridine. Deoxycytidine + H2O <=> Deoxyuridine + Ammonia (R02485, EC 3.5.4.5). Catalysed by cytidine deaminase: CDA (133234147).
Cytidine => CMP. GTP + Cytidine <=> GDP + CMP (R00517, EC 2.7.1.48). Catalysed by uridine kinase: UCK2, UCK1, UCKL1.
Cytidine => CMP. dATP + Cytidine <=> dADP + CMP (R01548). Catalysed by uridine kinase: UCK2, UCK1, UCKL1.
Cytidine => Uridine. Cytidine + H2O <=> Uridine + Ammonia (R01878, EC 3.5.4.5). Catalysed by cytidine deaminase: CDA.
Cytidine => CMP. dGTP + Cytidine <=> dGDP + CMP (R02091). Catalysed by uridine kinase: UCK2, UCK1, UCKL1.
Cytidine => CMP. dCTP + Cytidine <=> dCDP + CMP (R02371). Catalysed by uridine kinase: UCK2, UCK1, UCKL1.
Cytidine => CMP. dUTP + Cytidine <=> dUDP + CMP (R02372). Catalysed by uridine kinase: UCK2, UCK1, UCKL1.
CTP => CDP. CTP + H2O <=> CDP + Orthophosphate (R00569, EC 3.6.1.5). Catalysed by apyrase: ENTPD3, ENTPD1, ENTPD8.
P1,P4-Bis(5'-uridyl) tetraphosphate => UTP. P1,P4-Bis(5'-uridyl) tetraphosphate + H2O <=> UTP + UMP (R00969, EC 3.6.1.17). Catalysed by bis(5'-nucleosidyl)-tetraphosphatase: NUDT2 (133252940).

Modules complete in this genome
Pyrimidine ribonucleotide biosynthesis, UMP => UDP/UTP,CDP/CTP (M00052)
Deoxyribonucleotide biosynthesis, ADP/GDP/CDP/UDP => dATP/dGTP/dCTP/dUTP (M00053)
